Organism: Manihot esculenta
Source: MapMan bin assignment (MapMan store resource 540)

Genes assigned to this bin (1):
- LOC110614180 (putative GDP-L-fucose synthase 2)

MapMan bin: Carbohydrate metabolism > nucleotide sugar biosynthesis > GDP-L-fucose biosynthesis > de novo biosynthesis > GDP-L-fucose synthase
Identifier: 3.13.2.1.2
Parent bin: Carbohydrate metabolism > nucleotide sugar biosynthesis > GDP-L-fucose biosynthesis > de novo biosynthesis
